Pathway: Lysine degradation - Chitinimonas arctica
KEGG pathway cari00310
Organism: Chitinimonas arctica (Prokaryotes > Bacteria > Betaproteobacteria > Chitinimonas)
Derived from the reference map by orthology, which does not show that the pathway is active here.
Class: Metabolism > Amino acid metabolism

[Reactions]
  5-Oxopentanoate <=> Glutarate. 5-Oxopentanoate + NAD+ + H2O <=> Glutarate + NADH + H+ (R02401, EC 1.2.1.20). Catalysed by succinate-semialdehyde dehydrogenase / glutarate-semialdehyde dehydrogenase: gabD (FNU76_09960).
  Glutarate => Glutaryl-CoA. Glutarate + Succinyl-CoA <=> Glutaryl-CoA + Succinate (R13035, EC 2.8.3.-). Catalysed by glutaryl-CoA transferase: FNU76_07050.
  Glutaryl-CoA => Crotonoyl-CoA. Glutaryl-CoA + Electron-transferring flavoprotein <=> Crotonoyl-CoA + Reduced electron-transferring flavoprotein + CO2 (R02488, EC 1.3.8.6). Catalysed by glutaryl-CoA dehydrogenase: FNU76_07045.
  Crotonoyl-CoA => (S)-3-Hydroxybutanoyl-CoA. (S)-3-Hydroxybutanoyl-CoA <=> Crotonoyl-CoA + H2O (R03026, EC 4.2.1.17). Catalysed by 3-hydroxyacyl-CoA dehydrogenase / enoyl-CoA hydratase / 3-hydroxybutyryl-CoA epimerase: FNU76_07380.
  (S)-3-Hydroxybutanoyl-CoA <=> Acetoacetyl-CoA. (S)-3-Hydroxybutanoyl-CoA + NAD+ <=> Acetoacetyl-CoA + NADH + H+ (R01975, EC 1.1.1.35). Catalysed by 3-hydroxyacyl-CoA dehydrogenase / enoyl-CoA hydratase / 3-hydroxybutyryl-CoA epimerase: FNU76_07380.
  Acetoacetyl-CoA => Acetyl-CoA. 2 Acetyl-CoA <=> CoA + Acetoacetyl-CoA (R00238, EC 2.3.1.9). Catalysed by acetyl-CoA C-acetyltransferase: FNU76_05675, FNU76_07385, FNU76_11190, FNU76_17735.
  L-Lysine <=> D-Lysine (R00460, EC 5.1.1.10). Catalysed by amino-acid racemase: FNU76_23035.
  L-2-Aminoadipate 6-semialdehyde <=> L-2-Aminoadipate (R13037). Catalysed by L-aminoadipate-semialdehyde dehydrogenase: FNU76_21450.
  [Dihydrolipoyllysine-residue succinyltransferase] S-glutaryldihydrolipoyllysine => Glutaryl-CoA. Glutaryl-CoA + Enzyme N6-(dihydrolipoyl)lysine <=> CoA + [Dihydrolipoyllysine-residue succinyltransferase] S-glutaryldihydrolipoyllysine (R02571, EC 2.3.1.61). Catalysed by 2-oxoglutarate dehydrogenase E2 component (dihydrolipoamide succinyltransferase): odhB (FNU76_20840).
  Enzyme N6-(dihydrolipoyl)lysine => Enzyme N6-(lipoyl)lysine. Enzyme N6-(dihydrolipoyl)lysine + NAD+ <=> Enzyme N6-(lipoyl)lysine + NADH + H+ (R07618, EC 1.8.1.4). Catalysed by dihydrolipoyl dehydrogenase: lpdA (FNU76_20845), lpdA (FNU76_23425).
  D-Lysine <=> 6-Amino-2-oxohexanoate. D-Lysine + 2-Oxo acid <=> 6-Amino-2-oxohexanoate + D-Amino acid (R02851, EC 2.6.1.21). Catalysed by D-alanine transaminase: FNU76_06870.
  4-Trimethylammoniobutanal => 4-Trimethylammoniobutanoate. 4-Trimethylammoniobutanal + NAD+ + H2O <=> 4-Trimethylammoniobutanoate + NADH + H+ (R03283, EC 1.2.1.3). Catalysed by aldehyde dehydrogenase (NAD+): FNU76_16185.
